Pathway: Fatty acid degradation - Fusobacterium pseudoperiodonticum
KEGG pathway fpd00071
Organism: Fusobacterium pseudoperiodonticum (Prokaryotes > Bacteria > Fusobacteriota > Fusobacterium)
Projected from a reference pathway through KEGG orthologs, so not all of it need apply to this organism.
Class: Metabolism > Lipid metabolism

Reactions:
- Hexanoyl-CoA => trans-Hex-2-enoyl-CoA. Hexanoyl-CoA + FAD <=> trans-Hex-2-enoyl-CoA + FADH2 (R04751, EC 1.3.8.1). Catalysed by butyryl-CoA dehydrogenase: CTM68_02115.
- 3-Oxohexanoyl-CoA <=> Butanoyl-CoA + Acetyl-CoA. Acetyl-CoA + Butanoyl-CoA <=> CoA + 3-Oxohexanoyl-CoA (R01177, EC 2.3.1.9). Catalysed by acetyl-CoA C-acetyltransferase: CTM68_09205.
- Butanoyl-CoA => Crotonoyl-CoA. Butanoyl-CoA + FAD <=> FADH2 + Crotonoyl-CoA (R01175, EC 1.3.8.1). Catalysed by butyryl-CoA dehydrogenase: CTM68_02115.
- Acetoacetyl-CoA <=> Acetyl-CoA. 2 Acetyl-CoA <=> CoA + Acetoacetyl-CoA (R00238, EC 2.3.1.9). Catalysed by acetyl-CoA C-acetyltransferase: CTM68_09205.
- Hexadecanoic acid <=> Palmitoyl-CoA. ATP + Hexadecanoic acid + CoA <=> AMP + Palmitoyl-CoA + Diphosphate (R01280, EC 6.2.1.3). Catalysed by long-chain-fatty-acid---CoA ligase: CTM68_09620, CTM68_10135.
- Aldehyde <=> Fatty acid. Aldehyde + NAD+ + H2O <=> Fatty acid + NADH + H+ (R00631, EC 1.2.1.3). Catalysed by aldehyde dehydrogenase (NAD+): CTM68_06535.

Modules complete in this genome:
- beta-Oxidation, acyl-CoA synthesis (M00086)
